One subsystem of KBase model GCF_000017225.1, a genome-scale metabolic model of Methanococcus maripaludis C7: 3 reactions and 2 genes.
The model file names no subsystems; reactions are grouped by the subsystem or pathway that their identifiers have in BiGG, VMH, KEGG or MetaCyc, so a group may be only a fragment of its pathway.

1. ATP:propanoate adenylyltransferase, EC 6.2.1.1, 6.2.1.17
   PPi + Propionyladenylate → ATP + Propionate  (cytosol)
   Genes: MMARC7_RS05960 and MMARC7_RS02625

2. Propanoate:CoA ligase (ADP-forming), EC 6.2.1.13
   ATP + CoA + Propionate ⇌ ADP + Phosphate + Propionyl-CoA  (cytosol)
   Genes: MMARC7_RS05960 and MMARC7_RS02625

3. Propionyladenylate:CoA propionyltransferase, EC 6.2.1.1, 6.2.1.17
   CoA + Propionyladenylate → AMP + H+ + Propionyl-CoA  (cytosol)
   Genes: MMARC7_RS05960 and MMARC7_RS02625

Subsystem: Propanoate metabolism